Organism: Rothia mucilaginosa DY-18. Proteins placed by automatic annotation (unreviewed entries).

Sub-pathway: UMP from uracil
Step 1 of 1: uracil phosphoribosyltransferase (EC 2.4.2.9). Genes: upp (RMDY18_01950, D2NQV1)
  UMP + diphosphate = 5-phospho-alpha-D-ribose 1-diphosphate + uracil [RHEA:13017]

Pathway: UMP biosynthesis via salvage pathway (pyrimidine metabolism) in Rothia mucilaginosa DY-18.
